One subsystem of Gut microbiome atlas model msp_0575, a genome-scale metabolic model of [Eubacteriaceae] bacterium CHKCI004 & [Eubacterium] sp. An3 (metagenomic species pangenome msp_0575): 27 reactions.
The model file names no subsystems; reactions are grouped by the subsystem or pathway that their identifiers have in BiGG, VMH, KEGG or MetaCyc, so a group may be only a fragment of its pathway.

1. 5-Aminolevulinate hydro-lyase(adding 5-aminolevulinate and, EC 4.2.1.24
   2 5-Aminolevulinate -> 2 H2O + H+ + Porphobilinogen  (cytosol)

2. Porphobilinogen ammonia-lyase (polymerizing), EC 2.5.1.61, 4.3.1.8
   H2O + 4 Porphobilinogen -> 4 NH3 + Hydroxymethylbilane  (cytosol)

3. Hydroxymethylbilane hydro-lyase(cyclizing), EC 4.2.1.75
   Hydroxymethylbilane <-> H2O + UroporphyrinogenIII  (cytosol)

4. S-Adenosyl-L-methionine:uroporphyrin-III C-methyltransferase, EC 2.1.1.107
   2 S-Adenosyl-L-methionine + UroporphyrinogenIII <-> 2 S-Adenosyl-homocysteine + 2 H+ + Precorrin 2  (cytosol)

5. S-Adenosyl-L-methionine:precorrin-4 C20-methyltransferase, EC 2.1.1.130
   S-Adenosyl-L-methionine + H+ + Precorrin 2 <-> S-Adenosyl-homocysteine + Precorrin 3A  (cytosol)

6. S-Adenosyl-L-methionine:1-precorrin-6Y C5,15-methyltransferase, EC 2.1.1.132
   2 S-Adenosyl-L-methionine + Precorrin 6B <-> CO2 + 2 S-Adenosyl-homocysteine + 2 H+ + Precorrin 8  (cytosol)

7. S-adenosyl-L-methionine:precorrin-4 C11 methyltransferase, EC 2.1.1.133
   S-Adenosyl-L-methionine + Precorrin 4 <-> S-Adenosyl-homocysteine + H+ + Precorrin 5  (cytosol)

8. cobalt-precorrin-4 methyltransferase, EC 2.1.1.133
   S-Adenosyl-L-methionine + Cobalt-precorrin 4 <-> S-Adenosyl-homocysteine + Cobalt-precorrin 5  (cytosol)

9. S-adenosyl-L-methionine:cobalt-factor-II C20-methyltransferase, EC 2.1.1.151
   S-Adenosyl-L-methionine + Cobalt-precorrin 2 <-> S-Adenosyl-homocysteine + Cobalt-factor III  (cytosol)

10. Precorrin 8X 11,12-methylmutase, EC 5.4.1.2
   H+ + Precorrin 8 <-> Hydrogenobyrinate  (cytosol)

11. rxn06887, EC 6.3.5.9
   2 H2O + 2 ATP + 2 L-Glutamine + Hydrogenobyrinate <-> 2 ADP + 2 Phosphate + 2 L-Glutamate + 2 H+ + Hydrogenobyrinate diamide  (cytosol)

12. adenosylcobyric acid synthase (glutamine-hydrolysing), EC 6.3.5.10
   4 H2O + 4 ATP + 4 L-Glutamine + Adenosyl cobyrinate diamide <-> 4 ADP + 4 Phosphate + 4 L-Glutamate + 4 H+ + Adenosylcobyric acid  (cytosol)

13. L-Glutamate:tRNA(Glu) ligase (AMP-forming), EC 6.1.1.17, 6.1.1.24
   ATP + L-Glutamate + H+ + tRNA-Glu -> PPi + AMP + L-Glutamyl-tRNA-Glu  (cytosol)

14. L-glutamate-semialdehyde: NADP+, EC 1.2.1.70
   NADPH + H+ + L-Glutamyl-tRNA-Glu <-> NADP + L-Glutamate1-semialdehyde + tRNA-Glu  (cytosol)

15. (S)-4-Amino-5-oxopentanoate 4,5-aminomutase, EC 5.4.3.8
   5-Aminolevulinate <-> L-Glutamate1-semialdehyde  (cytosol)

16. rxn06979, EC 6.3.1.-
   2 H2O + 2 ATP + 2 L-Glutamine + Cobyrinate <-> 2 ADP + 2 Phosphate + 2 L-Glutamate + 2 H+ + Cob(II)yrinate diamide  (cytosol)

17. Coproporphyrinogen:oxygen oxidoreductase(decarboxylating), EC 1.3.3.3
   O2 + 2 H+ + CoproporphyrinogenIII -> 2 H2O + 2 CO2 + ProtoporphyrinogenIX  (cytosol)

18. coproporphyrinogen-III:S-adenosyl-L-methionine, EC 1.3.99.22
   2 S-Adenosyl-L-methionine + CoproporphyrinogenIII <-> 2 CO2 + 2 L-Methionine + ProtoporphyrinogenIX + 2 5'-Deoxyadenosine  (cytosol)

19. Adenosyl cobinamide kinase, EC 2.7.1.156
   ADP + H+ + Adenosyl cobinamide phosphate -> ATP + Adenosyl cobinamide  (cytosol)

20. ATP:cobinamide Cobeta-adenosyltransferase, EC 2.5.1.17
   Triphosphate + Adenosyl cobinamide -> ATP + Cobinamide  (cytosol)

21. Adenosyl cobinamide phosphate guanyltransferase, EC 2.7.7.62
   GTP + H+ + Adenosyl cobinamide phosphate <-> PPi + Adenosylcobinamide-GDP  (cytosol)

22. Adenosylcobalamin 5'-phosphate synthase, EC 2.7.8.26
   alpha-Ribazole + Adenosylcobinamide-GDP <-> GMP + Calomide  (cytosol)

23. cob(I)alamin adenosyltransferase, EC 2.5.1.17
   ATP + Cbl <-> Calomide + Triphosphate  (cytosol)

24. ATP:cob(I)yrinic acid-a,c-diamide Cobeta-adenosyltransferase, EC 2.5.1.17
   Triphosphate + Adenosyl cobyrinate diamide -> ATP + Cob(I)yrinate diamide  (cytosol)

25. sirohydrochlorin cobalt-lyase, EC 4.99.1.3
   Cobalt-precorrin 2 -> 2 H+ + Co2+ + Sirohydrochlorin  (cytosol)

26. precorrin-8X methylmutase, EC 5.4.1.2
   Cobalt-precorrin 8 <-> Cobyrinate  (cytosol)

27. rxn04413, EC 2.7.1.156
   GDP + H+ + Adenosyl cobinamide phosphate -> GTP + Adenosyl cobinamide  (cytosol)

Subsystem: Porphyrin and chlorophyll metabolism